Target: SPMIP6
Organism: Homo sapiens
Evidence: text mining, prediction, high-throughput screens or automatic expansion of pathway diagrams; not curated as such by hand
Identifier: Q8NCR6
Protein name: Sperm microtubule inner protein 6

Text-mined or predicted regulation:
- Transcription factors without a cited paper, each regulates transcription of SPMIP6: CEBPA, CTCF, FOXP1, TFAP2C [PAZAR, DoRothEA confidence D]

Intercellular roles and location: intracellular